Tetrahydrofolate biosynthesis in Bacillus gobiensis

Class: Cofactor biosynthesis. Proteins placed by automatic annotation (unreviewed entries).

Sub-pathway: 2-amino-4-hydroxy-6-hydroxymethyl-7,8-dihydropteridine diphosphate from 7,8-dihydroneopterin triphosphate
Step 3 of 4: dihydroneopterin aldolase (EC 4.1.2.25). Genes: AM592_18330 (A0A0M4FU15)
  7,8-dihydroneopterin = 6-hydroxymethyl-7,8-dihydropterin + glycolaldehyde [RHEA:10540]
Step 4 of 4: 2-amino-4-hydroxy-6-hydroxymethyldihydropteridine diphosphokinase (EC 2.7.6.3). Genes: AM592_18335 (A0A0M4FTE3)
  6-hydroxymethyl-7,8-dihydropterin + ATP = (7,8-dihydropterin-6-yl)methyl diphosphate + AMP + H(+) [RHEA:11412]

Sub-pathway: 7,8-dihydrofolate from 2-amino-4-hydroxy-6-hydroxymethyl-7,8-dihydropteridine diphosphate and 4-aminobenzoate
Step 1 of 2: dihydropteroate synthase (EC 2.5.1.15). Genes: AM592_18325 (A0A0M3RAJ7)
  (7,8-dihydropterin-6-yl)methyl diphosphate + 4-aminobenzoate = 7,8-dihydropteroate + diphosphate [RHEA:19949]

Sub-pathway: 5,6,7,8-tetrahydrofolate from 7,8-dihydrofolate
Step 1 of 1: dihydrofolate reductase (EC 1.5.1.3). Genes: AM592_06850 (A0A0M5JBE5)
  (6S)-5,6,7,8-tetrahydrofolate + NADP(+) = 7,8-dihydrofolate + NADPH + H(+) [RHEA:15009]
